# Other glycan degradation - Actinokineospora sp. UTMC 2448
KEGG pathway actu00511
Organism: Actinokineospora sp. UTMC 2448 (Prokaryotes > Bacteria > Actinomycetota > Actinokineospora)
The steps and any description are KEGG's general ones. This genome's genes are matched to them by orthology.
Class: Metabolism > Glycan biosynthesis and metabolism

[Genes]
exo_I (Actkin_02714): Beta-hexosaminidase [K12373; EC 3.2.1.52]
csxA (Actkin_01867): Exo-beta-D-glucosaminidase precursor [K01192; EC 3.2.1.25]
